CDP-diacylglycerol biosynthesis in Streptococcus varani

Class: Phospholipid metabolism. Proteins placed by automatic annotation (unreviewed entries).

Sub-pathway: CDP-diacylglycerol from sn-glycerol 3-phosphate
Step 3 of 3: phosphatidate cytidylyltransferase (EC 2.7.7.41). Genes: BN1356_02247 (A0A0E3WFP8)
  a 1,2-diacyl-sn-glycero-3-phosphate + CTP + H(+) = a CDP-1,2-diacyl-sn-glycerol + diphosphate [RHEA:16229]
